Organism: Arabidopsis thaliana
Source: PlantRegMap
Method: promoter motif matches that lie in conserved elements or pass the FunTFBS conservation filter

Targets with a functional binding site (FunTFBS) (5):
AT1G60200, AT2G20440, AT5G40800, MIR824, TTN9

Targets with a motif in a conserved element (34):
POLA3, AT5G10910, BGLU31, AT5G10900, MYB92, AT3G03960, AT2G16940, AT1G23250, AT4G38552, AT5G15200, AT1G64050, AT5G18380, AT3G24870, BGLU32, MYB39, AT5G41870, AT5G43520, AT5G44010, AT5G18390, AT5G16520, AT2G09990, MST1, AT5G54090, TRFL4, MAP70-3,
ATMG00070, AT4G14615, SVB, AT4G25870, AT4G24760, AT5G45780, SEU, AT3G57157, AT5G40790

Regulon: TRFL5 targets
Transcription factor gene: AT1G15720
Family: MYB_related
Product: TRF-like 5
